DTTP biosynthesis in Cryobacterium suzukii

Class: Pyrimidine metabolism. Proteins placed by automatic annotation (unreviewed entries).

Member: thymidylate synthase (EC 2.1.1.45). Genes: thyA (E3T39_10570, A0A4V3ISG7)
  dUMP + (6R)-5,10-methylene-5,6,7,8-tetrahydrofolate = 7,8-dihydrofolate + dTMP [RHEA:12104]
Member: thymidylate synthase (FAD) (EC 2.1.1.148). Genes: thyX (E3T39_10070, A0A4R9AE09)
  dUMP + (6R)-5,10-methylene-5,6,7,8-tetrahydrofolate + NADPH + H(+) = dTMP + (6S)-5,6,7,8-tetrahydrofolate + NADP(+) [RHEA:29043]
